D-Glutamine and D-glutamate metabolism in Roseobacter sp. SK209-2-6
Subsystem of E_coli_KTE31_388739.3_r30_removed (MGXlab/DNNGIOR), a genome-scale metabolic model of Roseobacter sp. SK209-2-6. It holds 3 reactions and 4 genes.
The model file names no subsystems; reactions are grouped by the subsystem or pathway that their identifiers have in BiGG, VMH, KEGG or MetaCyc, so a group may be only a fragment of its pathway.

reaction | equation | compartment | EC | gene rule | PMID
UDP-N-acetylmuramate:L-alanine ligase (ADP-forming) | UDP-MurNAc + ATP + L-Alanine => UDP-N-acetylmuramoyl-L-alanine + ADP + Phosphate + H+ | cytosol | 6.3.2.8 | fig|388739.3.peg.4372 | -
UDP-N-acetylmuramoyl-L-alanine:D-glutamate ligase(ADP-forming) | ATP + D-Glutamate + UDP-N-acetylmuramoyl-L-alanine => ADP + Phosphate + H+ + UDP-N-acetylmuramoyl-L-alanyl-D-glutamate | cytosol | 6.3.2.9 | fig|388739.3.peg.4366 | -
glutamate racemase | L-Glutamate <=> D-Glutamate | cytosol | 5.1.1.3 | fig|388739.3.peg.2014 or fig|388739.3.peg.1076 | -